Organism: Oropetium thomaeum
Source: MapMan bin assignment (PLAZA 5.0)

Genes assigned to this bin (2):
- Ot_Chr7_g27073
- Ot_Un111_gn39994

MapMan bin: Photosynthesis > photophosphorylation > photosystem I > PS-I complex > component PsaK
Identifier: 1.1.4.2.11
Parent bin: Photosynthesis > photophosphorylation > photosystem I > PS-I complex
